EMBL GEMs Pragia fontium 24613: Sulfur metabolism
Organism: Pragia fontium 24613
4 reactions and 3 genes.
The model file names no subsystems; reactions are grouped by the subsystem or pathway that their identifiers have in BiGG, VMH, KEGG or MetaCyc, so a group may be only a fragment of its pathway.

- Reduced FMN + O2 + Taurine → Aminoacetaldehyde + FMN + H+ + H2O + Sulfite in the cytosol. FMNH2 dependent monooxygenase, no gene assigned.
- Aminoacetaldehyde + H2O + Nicotinamide adenine dinucleotide → Glycine + 2 H+ + Nicotinamide adenine dinucleotide - reduced in the cytosol. Aminoacetaldehyde oxidation, encoded by WP_047781740.1.
- 5 H+ + 3 Nicotinamide adenine dinucleotide phosphate - reduced + Sulfite → 3 H2O + Hydrogen sulfide + 3 Nicotinamide adenine dinucleotide phosphate in the cytosol. Sulfite reductase (NADPH2) (EC 1.8.1.2), encoded by WP_047780461.1 and WP_047780462.1.
- 2 Reduced glutathione + Thiosulfate ⇌ Oxidized glutathione + Hydrogen sulfide + Sulfite in the cytosol. Thiosulfate Reductase (EC 2.8.1.3), no gene assigned.